beta-Lactam resistance - Rhodopseudomonas sp. BAL398
KEGG pathway rhol01501
Organism: Rhodopseudomonas sp. BAL398 (Prokaryotes > Bacteria > Alphaproteobacteria > Rhodopseudomonas)
Derived from the reference map by orthology, which does not show that the pathway is active here.
Only part of this genome's gene assignments is listed here.
Class: Human Diseases > Drug resistance: antimicrobial

## Interactions and regulation (reference wiring, genes placed by orthology)
bla inhibits beta-Lactam antibiotics.
beta-Lactam antibiotics inhibits RBJ75_03730 [mrcA].

## Genes
nagZ (RBJ75_06035): beta-N-acetylhexosaminidase [K01207; EC 3.2.1.52]
RBJ75_03730: penicillin-binding protein 1A [K05366; EC 2.4.99.28, 3.4.16.4]
bla (RBJ75_05220): beta-lactamase class A [K17836; EC 3.5.2.6]
